A KEGG organism pathway
Organism: Maioricimonas rarisocia (Prokaryotes > Bacteria > Planctomycetota > Maioricimonas)
Projected from a reference pathway through KEGG orthologs, so not all of it need apply to this organism.

## Reaction sequence 1
Step 1: L-Glutamate => N-Acetyl-L-glutamate. Acetyl-CoA + L-Glutamate <=> CoA + N-Acetyl-L-glutamate (R00259, EC 2.3.1.1). Catalysed by amino-acid N-acetyltransferase: argA (Mal4_58180); glutamate N-acetyltransferase / amino-acid N-acetyltransferase: argJ (Mal4_36990).
Step 2: N-Acetyl-L-glutamate => N-Acetyl-L-glutamate 5-phosphate. ATP + N-Acetyl-L-glutamate <=> ADP + N-Acetyl-L-glutamate 5-phosphate (R02649, EC 2.7.2.8). Catalysed by acetylglutamate kinase: argB (Mal4_50080).
Step 3: N-Acetyl-L-glutamate 5-phosphate => N-Acetyl-L-glutamate 5-semialdehyde. N-Acetyl-L-glutamate 5-semialdehyde + Orthophosphate + NADP+ <=> N-Acetyl-L-glutamate 5-phosphate + NADPH + H+ (R03443, EC 1.2.1.38). Catalysed by N-acetyl-gamma-glutamyl-phosphate reductase: argC (Mal4_08270).
Step 4: N-Acetyl-L-glutamate 5-semialdehyde => N-Acetylornithine. N-Acetylornithine + 2-Oxoglutarate <=> N-Acetyl-L-glutamate 5-semialdehyde + L-Glutamate (R02283, EC 2.6.1.11). Catalysed by acetylornithine/N-succinyldiaminopimelate aminotransferase: argD_2 (Mal4_50070).
Step 5: N-Acetylornithine => L-Ornithine. N-Acetylornithine + H2O <=> Acetate + L-Ornithine (R00669, EC 3.5.1.16). Catalysed by acetylornithine deacetylase: argE_1 (Mal4_21910). Alternatively: N-Acetylornithine + L-Glutamate <=> L-Ornithine + N-Acetyl-L-glutamate (R02282, EC 2.3.1.35). Catalysed by glutamate N-acetyltransferase / amino-acid N-acetyltransferase: argJ.

## Reaction sequence 2
Step 1: Ammonia => L-Glutamine. ATP + L-Glutamate + Ammonia <=> ADP + Orthophosphate + L-Glutamine (R00253, EC 6.3.1.2). Catalysed by glutamine synthetase: glnA_1 (Mal4_32360), glnA_2 (Mal4_32940), glnA_3 (Mal4_52200).
Step 2: L-Glutamine => Carbamoyl phosphate. 2 ATP + L-Glutamine + HCO3- + H2O <=> 2 ADP + Orthophosphate + L-Glutamate + Carbamoyl phosphate (R00575, EC 6.3.5.5). Catalysed by carbamoyl-phosphate synthase large subunit: carB (Mal4_42330); carbamoyl-phosphate synthase small subunit: carA (Mal4_13440).
Step 3: Carbamoyl phosphate => L-Citrulline. Carbamoyl phosphate + L-Ornithine <=> Orthophosphate + L-Citrulline (R01398, EC 2.1.3.3). Catalysed by ornithine carbamoyltransferase: argF (Mal4_50060).
Step 4: L-Citrulline => N-(L-Arginino)succinate. ATP + L-Citrulline + L-Aspartate <=> AMP + Diphosphate + N-(L-Arginino)succinate (R01954, EC 6.3.4.5). Catalysed by argininosuccinate synthase: argG (Mal4_00450).
Step 5: N-(L-Arginino)succinate => L-Arginine. N-(L-Arginino)succinate <=> Fumarate + L-Arginine (R01086, EC 4.3.2.1). Catalysed by argininosuccinate lyase: Mal4_08160.
Step 6: L-Arginine => CO2 + Ammonia. L-Arginine + 2 H2O <=> L-Ornithine + CO2 + 2 Ammonia (R13308, EC 3.5.3.27). Catalysed by arginine dihydrolase: Mal4_13340.

## Further reactions
- N-Acetyl-L-citrulline => L-Citrulline. N-Acetyl-L-citrulline + H2O <=> Acetate + L-Citrulline (R09107, EC 3.5.1.16). Catalysed by acetylornithine deacetylase: argE_1.
- L-Glutamate <=> Ammonia. L-Glutamate + NAD+ + H2O <=> 2-Oxoglutarate + Ammonia + NADH + H+ (R00243, EC 1.4.1.3). Catalysed by glutamate dehydrogenase (NAD(P)+): gdhA (Mal4_08610).
- L-Glutamate <=> Ammonia. L-Glutamate + NADP+ + H2O <=> 2-Oxoglutarate + Ammonia + NADPH + H+ (R00248, EC 1.4.1.3). Catalysed by glutamate dehydrogenase (NAD(P)+): gdhA.
- L-Glutamine => Ammonia. L-Glutamine + H2O <=> L-Glutamate + Ammonia (R00256, EC 3.5.1.2, 6.3.5.5). Catalysed by carbamoyl-phosphate synthase large subunit: carB; carbamoyl-phosphate synthase small subunit: carA; phosphoribosylformylglycinamidine synthase subunit PurQ / glutaminase: purQ (Mal4_49930).
- 2-Oxoglutarate => L-Glutamate. L-Aspartate + 2-Oxoglutarate <=> Oxaloacetate + L-Glutamate (R00355, EC 2.6.1.1). Catalysed by aspartate aminotransferase: Mal4_50550.

The pathway described above: Arginine biosynthesis - Maioricimonas rarisocia
KEGG pathway mri00220
Class: Metabolism > Amino acid metabolism

## Modules complete in this genome
- Ornithine biosynthesis, glutamate => ornithine (M00028)
- Arginine biosynthesis, ornithine => arginine (M00844)
- Ornithine-ammonia cycle (M00978)
